Carbohydrate-active enzymes of one genome, by CAZy family (locus or protein name [GenBank protein]).
Glycoside Hydrolases (GH) in 52 proteins; GlycosylTransferases (GT) in 59 proteins; Polysaccharide Lyases (PL) in 1 proteins; Carbohydrate Esterases (CE) in 4 proteins; Carbohydrate-Binding Modules (CBM) in 8 proteins

GH1 (1): At12D13_41090 (BgL) [AYM65261.1]
GH2 (2): At12D13_21600 [AYM63322.1]; At12D13_11520 (ManB) [AYM62317.1]
GH3 (1): At12D13_13170 [AYM62482.1]
GH4 (2): At12D13_42850 (MelA) [AYM65437.1]; At12D13_42900 (MelA) [AYM65442.1]
GH8 (1): At12D13_30080 (CelC) (fragment) [AYM64167.1]
GH10 (1): At12D13_19680 (XynA) [AYM63133.1]
GH13 (3): At12D13_02390 (AglA) [AYM61404.1]; At12D13_35530 (AmyA) [AYM64711.1]; At12D13_18970 (AglA) [AYM63062.1]
GH15 (1): At12D13_44680 [AYM65620.1]
GH16 (2): At12D13_32590 (ExsH) [AYM64418.1]; At12D13_36860 (ExoK) [AYM64841.1]
GH19 (1): At12D13_05930 [AYM61758.1]
GH20 (1): At12D13_21810 [AYM63343.1]
GH23 (5): At12D13_17020 [AYM62867.1]; At12D13_08480 [AYM62013.1]; At12D13_17070 [AYM62872.1]; At12D13_06630 (SlT) [AYM61828.1]; At12D13_28080 [AYM63967.1]
GH25 (2): At12D13_26320 [AYM63791.1]; At12D13_17100 (LyC) [AYM62875.1]
GH26 (1): At12D13_30140 [AYM64173.1]
GH28 (2): At12D13_41850 [AYM65337.1]; At12D13_28460 (PicA) [AYM64005.1]
GH31 (1): At12D13_29960 (YihQ) [AYM64155.1]
GH32 (1): At12D13_05830 (CscA) [AYM61748.1]
GH33 (1): At12D13_46370 [AYM65789.1]
GH51 (1): At12D13_28190 (ArfA) [AYM63978.1]
GH102 (1): At12D13_24250 (MltA) [AYM63587.1]
GH103 (4): At12D13_17110 (MltB) [AYM62876.1]; At12D13_34440 (MltB) [AYM64603.1]; At12D13_20840 [AYM63249.1]; At12D13_25000 (MltB) [AYM63659.1]
GH105 (2): At12D13_41860 [AYM65338.1]; At12D13_28450 (YteR) [AYM64004.1]
GH127 (1): At12D13_46460 [AYM65798.1]
GH140 (1): At12D13_44470 [AYM65599.1]
GH144 (1): At12D13_27700 (fragment) [AYM63929.1]
GH154 (1): At12D13_28230 [AYM63982.1]
GHnc (4): At12D13_32470 [AYM64406.1]; At12D13_20480 [AYM63213.1]; At12D13_02170 [AYM61382.1]; At12D13_06090 [AYM61774.1]
GT1 (2): At12D13_21770 (RedA) [AYM63339.1]; At12D13_21750 [AYM63337.1]
GT2 (14): At12D13_42370 (fragment) [AYM65389.1]; At12D13_44430 [AYM65595.1]; At12D13_36840 (ExoA) [AYM64839.1]; At12D13_18230 [AYM62988.1]; At12D13_36820 (ExoO) [AYM64837.1]; At12D13_30110 (CelA) [AYM64170.1]; At12D13_19690 [AYM63134.1]; At12D13_36910 (ExoU) [AYM64846.1]; At12D13_01280 [AYM61293.1]; At12D13_36890 (ExoW) [AYM64844.1]; At12D13_30160 [AYM64175.1]; At12D13_27720 [AYM63931.1]; At12D13_36830 (ExoM) [AYM64838.1]; At12D13_19700 [AYM63135.1]
GT4 (19): At12D13_42300 [AYM65382.1]; At12D13_44520 [AYM65604.1]; At12D13_49050 [AYM66057.1]; At12D13_44540 [AYM65606.1]; At12D13_44530 [AYM65605.1]; At12D13_42310 [AYM65383.1]; At12D13_44460 [AYM65598.1]; At12D13_32550 [AYM64414.1]; At12D13_18990 [AYM63064.1]; At12D13_29810 [AYM64140.1]; At12D13_32540 [AYM64413.1]; At12D13_21680 [AYM63330.1]; At12D13_32530 [AYM64412.1]; At12D13_03030 [AYM61468.1]; At12D13_32420 [AYM64401.1]; At12D13_32460 [AYM64405.1]; At12D13_21760 (RedB) [AYM63338.1]; At12D13_08740 [AYM62039.1]; At12D13_17890 (LpcC) [AYM62954.1]
GT5 (3): At12D13_45760 [AYM65728.1]; At12D13_48870 [AYM66039.1]; At12D13_37050 (GlgA) [AYM64860.1]
GT19 (1): At12D13_10170 (LpxB) [AYM62182.1]
GT21 (1): At12D13_14130 (UgcG) [AYM62578.1]
GT25 (2): At12D13_14060 [AYM62571.1]; At12D13_16520 [AYM62817.1]
GT26 (1): At12D13_19720 [AYM63137.1]
GT28 (1): At12D13_16870 (MurG) [AYM62852.1]
GT30 (1): At12D13_03380 (KdtA) [AYM61503.1]
GT32 (1): At12D13_04820 [AYM61647.1]
GT35 (1): At12D13_37080 (GlgP) [AYM64863.1]
GT41 (1): At12D13_36100 [AYM64765.1]
GT51 (5): At12D13_33580 (PbpC) [AYM64517.1]; At12D13_25120 (MrcA) [AYM63671.1]; At12D13_23030 (MtgA) [AYM63465.1]; At12D13_09730 (MrcA) [AYM62138.1]; At12D13_05710 (MrcA) [AYM61736.1]
GT84+GH189+GH94 (1): At12D13_23130 (ChvB) [AYM63475.1]
GT119 (1): At12D13_16880 (FtsW) [AYM62853.1]
GT121 (1): At12D13_01310 (ExoQ) [AYM61296.1]
GTnc (3): At12D13_03650 [AYM61530.1]; At12D13_36850 (ExoL) [AYM64840.1]; At12D13_02320 (TagA) (fragment) [AYM61397.1]
PL15 (1): At12D13_27420 [AYM63901.1]
CE4 (2): At12D13_19310 [AYM63096.1]; At12D13_20170 [AYM63182.1]
CE9 (1): At12D13_21920 (NagA) [AYM63354.1]
CE11 (1): At12D13_16780 (LpxC) [AYM62843.1]
CBM48+GH13 (5): At12D13_45750 [AYM65727.1]; At12D13_48850 [AYM66037.1]; At12D13_45600 [AYM65712.1]; At12D13_37070 (GlgB) [AYM64862.1]; At12D13_37030 (GlgX) [AYM64858.1]
CBM50 (2): At12D13_07040 [AYM61869.1]; At12D13_34360 [AYM64595.1]
CBM50+CBM50 (1): At12D13_13080 [AYM62473.1]

The entry described above is Agrobacterium fabrum 12D13.